One subsystem of Path2Models BMID000000142829, a genome-scale metabolic model of Methanosaeta harundinacea (strain 6Ac): 3 reactions and 1 gene.
The model assigns no subsystems; reactions are grouped by the KEGG pathway of their KEGG reaction, so a group may be only a fragment of its pathway. Arrows are two-way because the pipeline did not curate directions.

reaction | equation | compartment | EC | gene rule | PMID
L-Valine:2-oxoglutarate aminotransferase | 3-methyl-2-oxobutanoate + L-glutamate <-> L-valine zwitterion + 2-oxoglutarate | intracellular | 2.6.1.42, 2.6.1.6 | ilvE [Mhar_1383] | -
L-Isoleucine:2-oxoglutarate aminotransferase | 2-oxoglutarate + L-isoleucine zwitterion <-> (S)-3-methyl-2-oxovalerate + L-glutamate | intracellular | 2.6.1.42, 2.6.1.67 | ilvE [Mhar_1383] | -
L-Leucine:2-oxoglutarate aminotransferase | 4-methyl-2-oxopentanoate + L-glutamate <-> L-leucine zwitterion + 2-oxoglutarate | intracellular | 2.6.1.42, 2.6.1.6, 2.6.1.67 | ilvE [Mhar_1383] | -

Subsystem: Glucosinolate biosynthesis